Dimethylallyl diphosphate biosynthesis in Gillisia limnaea DSM 15749

Class: Isoprenoid biosynthesis. Proteins placed by automatic annotation (unreviewed entries).

Other members. Genes: Gilli_0965 (H2BU55)
